L-threonine degradation via oxydo-reductase pathway in Alteromonas mediterranea DE

Class: Amino-acid degradation. Proteins placed by automatic annotation (unreviewed entries).

Sub-pathway: glycine from L-threonine
Step 2 of 2: glycine C-acetyltransferase (EC 2.3.1.29). Genes: kbl (MADE_1000315, F2G1W5)
  glycine + acetyl-CoA = (2S)-2-amino-3-oxobutanoate + CoA [RHEA:20736]
